Pyridoxine 5'-phosphate biosynthesis in Rothia amarae

Class: Cofactor biosynthesis. Proteins placed by automatic annotation (unreviewed entries).

Sub-pathway: pyridoxine 5'-phosphate from D-erythrose 4-phosphate
Step 3 of 5: phosphoserine transaminase (EC 2.6.1.52). Genes: serC (IDM48_02125, A0A7H2BKR0)
  O-phospho-L-serine + 2-oxoglutarate = 3-phosphooxypyruvate + L-glutamate [RHEA:14329]
  4-(phosphooxy)-L-threonine + 2-oxoglutarate = (R)-3-hydroxy-2-oxo-4-phosphooxybutanoate + L-glutamate [RHEA:16573]
